One subsystem of EMBL GEMs Desulfovibrio gracilis DSM 16080, a genome-scale metabolic model of Desulfovibrio gracilis DSM 16080: 16 reactions and 15 genes.
The model file names no subsystems; reactions are grouped by the subsystem or pathway that their identifiers have in BiGG, VMH, KEGG or MetaCyc, so a group may be only a fragment of its pathway.

- H+ + 2 Pyruvate -> (S)-2-Acetolactate + CO2 in the cytosol. Acetolactate synthase (EC 2.2.1.6), encoded by (WP_078716908.1 and WP_078716927.1) or (WP_078716927.1 and WP_078716928.1) or (WP_078716928.1 and WP_078717001.1) or (WP_078717001.1 and WP_078717002.1).
- (R)-2,3-Dihydroxy-3-methylbutanoate + NADP+ <-> (S)-2-Acetolactate + H+ + NADPH in the cytosol. Ketol-acid reductoisomerase (2,3-dihydroxy-3-methylbutanoate) (EC 1.1.1.86), encoded by WP_078716929.1.
- (R)-2,3-Dihydroxy-3-methylbutanoate -> 3-Methyl-2-oxobutanoate + H2O in the cytosol. Dihydroxy-acid dehydratase (2,3-dihydroxy-3-methylbutanoate) (EC 4.2.1.9), encoded by WP_078718407.1.
- 3-Methyl-2-oxobutanoate + Acetyl-CoA + H2O -> 3-Carboxy-3-hydroxy-4-methylpentanoate + CoA + H+ in the cytosol. 2-isopropylmalate synthase (EC 2.3.3.13), encoded by WP_078716440.1 or WP_078716957.1.
- 2-Isopropylmaleate + H2O <-> 3-Carboxy-3-hydroxy-4-methylpentanoate in the cytosol. 2-isopropylmalate hydratase (EC 4.2.1.33), encoded by WP_078716441.1 and WP_078716442.1.
- 2-Oxoglutarate + L-Valine <-> 3-Methyl-2-oxobutanoate + L-Glutamate in the cytosol. Valine transaminase (EC 2.6.1.6), encoded by WP_078716504.1 or WP_078716800.1.
- 2-Oxoglutarate + L-Isoleucine <-> (S)-3-Methyl-2-oxopentanoate + L-Glutamate in the cytosol. Isoleucine transaminase (EC 2.6.1.42), encoded by WP_078716504.1 or WP_078716800.1.
- 2-Oxoglutarate + L-Leucine <-> 4-Methyl-2-oxopentanoate + L-Glutamate in the cytosol. Leucine transaminase (EC 2.6.1.67), encoded by WP_078716800.1.
- 4-Methyl-2-oxopentanoate + L-Glutamate -> 2-Oxoglutarate + L-Leucine in the cytosol. Leucine transaminase (irreversible) (EC 2.6.1.67), encoded by WP_078716504.1.
- 3-Carboxy-2-hydroxy-4-methylpentanoate + NAD+ -> 3-Carboxy-4-methyl-2-oxopentanoate + H+ + NADH in the cytosol. 3-isopropylmalate dehydrogenase (EC 1.1.1.85), encoded by WP_078716443.1.
- 3-Carboxy-4-methyl-2-oxopentanoate + H+ -> 4-Methyl-2-oxopentanoate + CO2 in the cytosol. 2-Oxo-4-methyl-3-carboxypentanoate decarboxylation (EC 1.1.1.85), encoded by WP_078716443.1 (can also be spontaneous).
- 3-Carboxy-2-hydroxy-4-methylpentanoate <-> 2-Isopropylmaleate + H2O in the cytosol. 3-isopropylmalate dehydratase (EC 4.2.1.33), encoded by WP_078716441.1 and WP_078716442.1.
- L-Threonine -> 2-Oxobutanoate + Ammonium in the cytosol. L-threonine deaminase (EC 4.3.1.19), encoded by WP_078717949.1.
- 2-Oxobutanoate + H+ + Pyruvate -> (S)-2-Aceto-2-hydroxybutanoate + CO2 in the cytosol. 2-aceto-2-hydroxybutanoate synthase (EC 2.2.1.6), encoded by (WP_078716908.1 and WP_078716927.1) or (WP_078716927.1 and WP_078716928.1) or (WP_078716928.1 and WP_078717001.1) or (WP_078717001.1 and WP_078717002.1).
- (S)-2-Aceto-2-hydroxybutanoate + H+ + NADPH <-> (R)-2,3-Dihydroxy-3-methylpentanoate + NADP+ in the cytosol. Ketol-acid reductoisomerase (2-Acetolactate) (EC 1.1.1.86), encoded by WP_078716929.1.
- (R)-2,3-Dihydroxy-3-methylpentanoate -> (S)-3-Methyl-2-oxopentanoate + H2O in the cytosol. Dihydroxy-acid dehydratase (2,3-dihydroxy-3-methylpentanoate) (EC 4.2.1.9), encoded by WP_078718407.1.

Genes: WP_078716908.1, WP_078716927.1, WP_078716928.1, WP_078717001.1, WP_078717002.1, WP_078718407.1, WP_078716504.1, WP_078716800.1, WP_078716443.1, WP_078716441.1, WP_078716442.1, WP_078716440.1, WP_078716957.1, WP_078716929.1, WP_078717949.1

Subsystem: Valine, leucine, and isoleucine metabolism